Phenylalanine metabolism in Intestinimonas butyriciproducens AF211
Subsystem of AGORA2 Intestinimonas butyriciproducens AF211, a genome-scale metabolic model of Intestinimonas butyriciproducens AF211, version 2.01. It holds 10 reactions and 12 genes.
Reactions are grouped by the subsystem they have in other AGORA2 strains.

reaction | equation | compartment | EC | gene rule | PMID
DDPA: 3-deoxy-D-arabino-heptulosonate 7-phosphate synthetase | D-Erythrose 4-phosphate + H2O + Phosphoenolpyruvate → 2-Dehydro-3-deoxy-D-arabino-heptonate 7-phosphate + phosphate | cytoplasm | 4.1.2.15 | unknown gene and (IB211_RS12275 or IB211_RS14445) and unknown gene | -
DHQS: 3-dehydroquinate synthase | 2-Dehydro-3-deoxy-D-arabino-heptonate 7-phosphate → 3-Dehydroquinate + phosphate | cytoplasm | 4.2.3.4 | IB211_RS14450 | -
DHQTi: 3-dehydroquinate dehydratase, irreversible | 3-Dehydroquinate → 3-Dehydroshikimate + H2O | cytoplasm | 4.2.1.10 | IB211_RS14475 | -
SHK3Dr: shikimate dehydrogenase | 3-Dehydroshikimate + H+ + NADPH ⇌ NADP+ + Shikimate | cytoplasm | 1.1.1.25 | IB211_RS14480 | -
SHKK: shikimate kinase | ATP + Shikimate → ADP + H+ + Shikimate 5-phosphate | cytoplasm | 2.7.1.71 | IB211_RS00615 or IB211_RS14470 | -
PSCVT: 3-phosphoshikimate 1-carboxyvinyltransferase | Phosphoenolpyruvate + Shikimate 5-phosphate ⇌ 5-O-(1-Carboxyvinyl)-3-phosphoshikimate + phosphate | cytoplasm | 2.5.1.19 | IB211_RS14455 | -
CHORS: chorismate synthase | 5-O-(1-Carboxyvinyl)-3-phosphoshikimate → chorismate + phosphate | cytoplasm | 4.2.3.5 | IB211_RS14460 | -
LARGNAT: L-arogenate:2-oxoglutarate aminotransferase | L-Arogenate + Oxaloacetate ⇌ L-aspartate + Prephenate | cytoplasm | 2.6.1.57 | IB211_RS11845 | -
PPNDH: prephenate dehydratase | H+ + Prephenate → CO2 + H2O + keto-phenylpyruvate | cytoplasm | 4.2.1.51 | IB211_RS14465 | -
PHETA1: Phenylalanine Transaminase | 2-Oxoglutarate + L-phenylalanine ⇌ L-glutamate + keto-phenylpyruvate | cytoplasm | 2.6.1.1, 2.6.1.42, 2.6.1.5, 2.6.1.57, 2.6.1.58, 2.6.1.9 | IB211_RS11845 or (IB211_RS07015 and unknown gene) | -